Selenocysteinyl-tRNA(Sec) biosynthesis in Lentilactobacillus buchneri subsp. silagei CD034

Class: Aminoacyl-tRNA biosynthesis. Proteins placed by automatic annotation (unreviewed entries).

Sub-pathway: L-seryl-tRNA(Sec) from L-serine and tRNA(Sec)
Step 1 of 1: serine--tRNA ligase (EC 6.1.1.11). Genes: serS (LBUCD034_1819, J9W2U3)
  tRNA(Sec) + L-serine + ATP = L-seryl-tRNA(Sec) + AMP + diphosphate + H(+) [RHEA:42580]
  tRNA(Ser) + L-serine + ATP = L-seryl-tRNA(Ser) + AMP + diphosphate + H(+) [RHEA:12292]
